# Adipocytokine signaling pathway - Strigops habroptila (Kakapo)
KEGG pathway shab04920
Organism: Strigops habroptila (Kakapo) (Eukaryotes > Animals > Birds > Psittaciformes)
Derived from the reference map by orthology, which does not show that the pathway is active here.
Class: Organismal Systems > Endocrine system

Interactions and regulation (reference wiring, genes placed by orthology):
  Key: -> activation, -| inhibition, => induced expression, =| repressed expression, --- binding, -+- dissociation, ..> indirect effect, -/- lost interaction, ... state change.
  TNFRSF1A -> TRADD/115618941 [TRADD]
  TRADD/115618941 [TRADD] -> TRAF2
  TRAF2 -> MTOR; MAPK8/MAPK10/MAPK9; CHUK/IKBKB (indirect effect)
  MTOR -| IRS1/IRS2/IRS4
  CHUK/IKBKB phosphorylates NFKBIB/NFKBIA/NFKBIE
  CHUK/IKBKB -| IRS1/IRS2/IRS4 (phosphorylation)
  MAPK8/MAPK10/MAPK9 -| IRS1/IRS2/IRS4 (phosphorylation)
  115617460 [TNFRSF1B] -> TRAF2
  NFKB1/RELA -+- NFKBIB/NFKBIA/NFKBIE
  NFKB1/RELA => SOCS3
  SOCS3 -| IRS1/IRS2/IRS4; LEPR; JAK2
  LEPR -> JAK2
  LEPR -> PPARA; STK11 (indirect effect)
  JAK2 -> STAT3; PTPN11/115617351 [PTPN11] (phosphorylation)
  STAT3 => SOCS3; POMC; CPT1A/CPT1B
  STAT3 =| PPARGC1A; AGRP; NPY/115617797 [NPY]
  CPT1A/CPT1B is linked to ACSL5 group (ACSL5, ACSL1, ACSL3, ACSL4, ACSL6, ACSBG1, ACSBG2) via Acyl-CoA
  ACSL5 group is linked to Fatty acid (relation type not given)
  PPARA => CPT1A/CPT1B
  PPARA is linked to Long-chain fatty acid (relation type not given)
  STK11 -> PRKAA1 group (PRKAA1, PRKAA2, PRKAB2, PRKAB1, PRKAG3, PRKAG1, PRKAG2, 115619258 [PRKAA]) (phosphorylation)
  PRKAA1 group -> SLC2A1 (indirect effect)
  PRKAA1 group -| PCK1/115603309 [pckA]; G6PC2/G6PC1/G6PC3 (indirect effect)
  PRKAA1 group -| ACACB (phosphorylation)
  ACACB is linked to CPT1A/CPT1B via Malonyl-CoA
  PRKCQ -> CHUK/IKBKB; MAPK8/MAPK10/MAPK9
  PRKCQ is linked to Diacylglycerol (relation type not given)
  AKT2/AKT1/AKT3 is linked to N-Acylsphingosine (relation type not given)
  CD36 is linked to Fatty acid (relation type not given)
  ADIPOQ -> ADIPOR1/ADIPOR2
  ADIPOR1/ADIPOR2 -> PPARA (indirect effect)
  ADIPOR1/ADIPOR2 --- APPL1
  Calcium cation -> CAMKK2
  CAMKK2 -> PRKAA1 group (phosphorylation)
  RXRA/RXRG is linked to 9-cis-Retinoic acid (relation type not given)

Genes:
  G6PC2 (115608126): glucose-6-phosphatase 2 isoform X1 [K01084; EC 3.1.3.9]
  G6PC1 (115617678): glucose-6-phosphatase [K01084; EC 3.1.3.9]
  G6PC3 (115617792): glucose-6-phosphatase 3 isoform X1 [K01084; EC 3.1.3.9]
  115603309: phosphoenolpyruvate carboxykinase (GTP) [K01596; EC 4.1.1.32]
  PCK1 (115615383): phosphoenolpyruvate carboxykinase, cytosolic [GTP] [K01596; EC 4.1.1.32]
  ACSL5 (115609028): long-chain-fatty-acid--CoA ligase 5 [K01897; EC 6.2.1.3]
  ACSL1 (115610964): long-chain-fatty-acid--CoA ligase 1 [K01897; EC 6.2.1.3]
  ACSL3 (115611627): long-chain-fatty-acid--CoA ligase 3 [K01897; EC 6.2.1.3]
  ACSL4 (115613206): long-chain-fatty-acid--CoA ligase 4 isoform X1 [K01897; EC 6.2.1.3]
  ACSL6 (115615542): long-chain-fatty-acid--CoA ligase 6 isoform X1 [K01897; EC 6.2.1.3]
  ACACB (115614467): acetyl-CoA carboxylase 2 [K01946; EC 6.4.1.2, 6.3.4.14, 2.1.3.15]
  NFKB1 (115610509): nuclear factor NF-kappa-B p105 subunit isoform X1 [K02580]
  NFKBIB (115603347): NF-kappa-B inhibitor beta isoform X1 [K02581]
  TNFRSF1A (115601685): tumor necrosis factor receptor superfamily member 1A isoform X1 [K03158]
  115618941: tumor necrosis factor receptor type 1-associated DEATH domain protein-like [K03171]
  TRADD (115619674): tumor necrosis factor receptor type 1-associated DEATH domain protein isoform X1 [K03171]
  TRAF2 (115616900): TNF receptor-associated factor 2 isoform X1 [K03173; EC 2.3.2.27]
  MAPK8 (115608097): mitogen-activated protein kinase 8 isoform X1 [K04440; EC 2.7.11.24]
  MAPK10 (115610508): mitogen-activated protein kinase 10 isoform X1 [K04440; EC 2.7.11.24]
  MAPK9 (115615620): mitogen-activated protein kinase 9 isoform X1 [K04440; EC 2.7.11.24]
  JAK2 (115601317): tyrosine-protein kinase JAK2 isoform X1 [K04447; EC 2.7.10.2]
  AKT2 (115603334): RAC-beta serine/threonine-protein kinase isoform X1 [K04456; EC 2.7.11.1]
  AKT1 (115606664): RAC-alpha serine/threonine-protein kinase [K04456; EC 2.7.11.1]
  AKT3 (115613872): RAC-gamma serine/threonine-protein kinase isoform X1 [K04456; EC 2.7.11.1]
  CHUK (115609102): inhibitor of nuclear factor kappa-B kinase subunit alpha [K04467; EC 2.7.11.10]
  STAT3 (115617605): signal transducer and activator of transcription 3 isoform X1 [K04692]
  SOCS3 (115616572): suppressor of cytokine signaling 3 [K04696]
  NFKBIA (115607032): NF-kappa-B inhibitor alpha [K04734]
  RELA (115603474): LOW QUALITY PROTEIN: transcription factor p65 [K04735]
  LEPR (115611817): leptin receptor isoform X1 [K05062]
  115617460: tumor necrosis factor receptor superfamily member 1B [K05141]
  POMC (115610053): pro-opiomelanocortin [K05228]
  AGRP (115601170): agouti related protein [K05231]
  NPY (115616003): pro-neuropeptide Y [K05232]
  115617797: pancreatic hormone-like [K05232]
  NFKBIE (115613632): NF-kappa-B inhibitor epsilon [K05872]
  CD36 (115605348): platelet glycoprotein 4 [K06259]
  IRS2 (115604134): insulin receptor substrate 2 [K07187]
  IRS4 (115613255): insulin receptor substrate 2 [K07187]
  PRKAA1 (115600644): 5'-AMP-activated protein kinase catalytic subunit alpha-1 isoform X1 [K07198; EC 2.7.11.31]
  PRKAA2 (115611733): 5'-AMP-activated protein kinase catalytic subunit alpha-2 isoform X1 [K07198; EC 2.7.11.31]
  115619258: LOW QUALITY PROTEIN: 5'-AMP-activated protein kinase catalytic subunit alpha-1-like [K07198; EC 2.7.11.31]
  PRKAB2 (115612297): 5'-AMP-activated protein kinase, regulatory beta subunit [K07199]
  PRKAB1 (115614625): 5'-AMP-activated protein kinase, regulatory beta subunit [K07199]
  PRKAG3 (115608347): 5'-AMP-activated protein kinase, regulatory gamma subunit [K07200]
  PRKAG1 (115618653): 5'-AMP-activated protein kinase, regulatory gamma subunit [K07200]
  PRKAG2 (115619596): 5'-AMP-activated protein kinase, regulatory gamma subunit [K07200]
  PPARGC1A (115610524): peroxisome proliferator-activated receptor gamma coactivator 1-alpha isoform X1 [K07202]
  MTOR (115617569): serine/threonine-protein kinase mTOR isoform X1 [K07203; EC 2.7.11.1]
  IKBKB (115618527): inhibitor of nuclear factor kappa-B kinase subunit beta [K07209; EC 2.7.11.10]
  PTPN11 (115614193): tyrosine-protein phosphatase non-receptor type 11 [K07293; EC 3.1.3.48]
  115617351: tyrosine-protein phosphatase non-receptor type 11 [K07293; EC 3.1.3.48]
  PPARA (115605706): peroxisome proliferator-activated receptor alpha isoform X1 [K07294]
  ADIPOQ (115611570): adiponectin [K07296]
  ADIPOR1 (115602390): adiponectin receptor [K07297]
  ADIPOR2 (115604944): adiponectin receptor [K07297]
  STK11 (115618025): serine\/threonine-protein kinase STK11 [K07298; EC 2.7.11.1]
  SLC2A1 (115617508): solute carrier family 2, facilitated glucose transporter member 1 [K07299]
  CAMKK2 (115614311): calcium\/calmodulin-dependent protein kinase kinase 2 isoform X1 [K07359; EC 2.7.11.17]
  RXRA (115617092): retinoic acid receptor RXR-alpha [K08524]
  RXRG (115612056): retinoic acid receptor RXR-gamma isoform X1 [K08526]
  APPL1 (115614256): DCC-interacting protein 13 alpha [K08733]
  CPT1A (115606313): carnitine O-palmitoyltransferase 1, liver isoform isoform X1 [K08765; EC 2.3.1.21]
  ACSBG1 (115613028): long-chain-fatty-acid--CoA ligase ACSBG1 isoform X1 [K15013; EC 6.2.1.3]
  ACSBG2 (115618239): long-chain-fatty-acid--CoA ligase ACSBG2 isoform X1 [K15013; EC 6.2.1.3]
  IRS1 (115611753): insulin receptor substrate 1 [K16172]
  PRKCQ (115605431): protein kinase C theta type [K18052; EC 2.7.11.13]
  CPT1B (115601739): carnitine O-palmitoyltransferase 1, muscle isoform isoform X1 [K19523; EC 2.3.1.21]
